Organism: Xanthomonas oryzae pv. oryzae PXO99A. Proteins placed by automatic annotation (unreviewed entries).

Member: long-chain-acyl-CoA dehydrogenase (EC 1.3.8.8); medium-chain acyl-CoA dehydrogenase (EC 1.3.8.7). Genes: PXO_01663 (A0A0K0GLV0)
  a long-chain 2,3-saturated fatty acyl-CoA + oxidized [electron-transfer flavoprotein] + H(+) = a long-chain (2E)-enoyl-CoA + reduced [electron-transfer flavoprotein] [RHEA:17721]
  a medium-chain 2,3-saturated fatty acyl-CoA + oxidized [electron-transfer flavoprotein] + H(+) = a medium-chain (2E)-enoyl-CoA + reduced [electron-transfer flavoprotein] [RHEA:14477]
Member: 3-hydroxyacyl-CoA dehydrogenase (EC 1.1.1.35). Genes: PXO_01050 (A0A0J9WWU5), PXO_01709 (A0A0K0GLQ1)
  a (3S)-3-hydroxyacyl-CoA + NAD(+) = a 3-oxoacyl-CoA + NADH + H(+) [RHEA:22432]

Pathway: fatty acid beta-oxidation (lipid metabolism) in Xanthomonas oryzae pv. oryzae PXO99A.
